Bacillus amyloliquefaciens LM2303
=================================

Carbohydrate-active enzymes of this genome, by CAZy family (locus or protein name [GenBank protein]).
Taxonomy ID: 1390
Lineage: cellular organisms; Bacteria; Bacillati; Bacillota; Bacilli; Caryophanales; Bacillaceae; Bacillus; Bacillus subtilis group; group; Bacillus amyloliquefaciens
Glycoside Hydrolases (GH) in 39 proteins; GlycosylTransferases (GT) in 41 proteins; Polysaccharide Lyases (PL) in 3 proteins; Carbohydrate Esterases (CE) in 8 proteins; Auxiliary Activitys (AA) in 1 proteins; Carbohydrate-Binding Modules (CBM) in 18 proteins

GH1
  BSF20_07950 [APH48321.1]
  BSF20_05110 (fragment) [APH47828.1]
  BSF20_00900 [APH47066.1]
  BSF20_16135 [APH49839.1]
GH3
  BSF20_05785 [APH47953.1]
GH4
  BSF20_08020 [APH48334.1]
  BSF20_12205 [APH49100.1]
  BSF20_02830 [APH47406.1]
GH5+CBM3
  BSF20_16750 [APH49957.1]
GH11
  BSF20_08945 [APH48509.1]
GH13
  BSF20_03010 [APH47441.1]
  BSF20_05350 [APH47874.1]
  BSF20_11635 [APH49017.1]
GH13+CBM26
  BSF20_05250 [APH47855.1]
GH16
  BSF20_07810 [APH48295.1]
GH23
  BSF20_16380 [APH49886.1]
  BSF20_01170 [APH47115.1]
GH26
  BSF20_07935 [APH48318.1]
GH30
  BSF20_16140 [APH49840.1]
  BSF20_16730 [APH49953.1]
GH32
  BSF20_07060 [APH48158.1]
  BSF20_08260 [APH48378.1]
  BSF20_09930 [APH48699.1]
GH43
  BSF20_12845 [APH49223.1]
  BSF20_07650 [APH48268.1]
GH43+CBM6
  BSF20_16725 [APH49952.1]
GH43+CBM91
  BSF20_17085 [APH50022.1]
GH46
  BSF20_10945 [APH48890.1]
GH51
  BSF20_12995 [APH49249.1]
  BSF20_12890 [APH49231.1]
GH53
  BSF20_00930 [APH47072.1]
GH68
  BSF20_07065 [APH48159.1]
GH73
  BSF20_11745 [APH49035.1]
  BSF20_09375 [APH48590.1]
  BSF20_19050 [APH50396.1]
GH126
  BSF20_04685 [APH47745.1]
GH171
  BSF20_05790 [APH47954.1]
GT1
  BSF20_04000 [APH47620.1]
  BSF20_16230 [APH49858.1]
  BSF20_00840 [APH47054.1]
GT2
  BSF20_10015 [APH48714.1]
  BSF20_09350 [APH50548.1]
  BSF20_03200 [APH47474.1]
  BSF20_10040 [APH48719.1]
  BSF20_08290 [APH50541.1]
  BSF20_10030 [APH48717.1]
  BSF20_16015 [APH49817.1]
  BSF20_08320 [APH48387.1]
  BSF20_00505 [APH46990.1]
  BSF20_02670 [APH47375.1]
  BSF20_04670 [APH47742.1]
  BSF20_09475 [APH48610.1]
  BSF20_09395 [APH48594.1]
  BSF20_03235 [APH47480.1]
  BSF20_00375 [APH46965.1]
GT4
  BSF20_15485 [APH49721.1]
  BSF20_09480 [APH48611.1]
  BSF20_09455 [APH48606.1]
  BSF20_07115 [APH48167.1]
  BSF20_10020 [APH48715.1]
  BSF20_07130 [APH48170.1]
  BSF20_10010 [APH48713.1]
GT8
  BSF20_08075 [APH48344.1]
GT26
  BSF20_09385 [APH48592.1]
GT28
  BSF20_15755 [APH49770.1]
  BSF20_18240 [APH50245.1]
GT51
  BSF20_08535 [APH48430.1]
  BSF20_01815 [APH47238.1]
  BSF20_11515 [APH50567.1]
  BSF20_15555 [APH49735.1]
GT119
  BSF20_08225 [APH48371.1]
  BSF20_18245 [APH50246.1]
  BSF20_08990 [APH48518.1]
  BSF20_18425 [APH50280.1]
GT122
  BSF20_10025 [APH48716.1]
GTnc
  BSF20_03240 [APH47481.1]
  BSF20_08350 [APH48393.1]
  BSF20_03230 [APH50508.1]
PL1
  BSF20_07710 [APH48278.1]
  BSF20_03150 [APH47466.1]
PL9
  BSF20_09630 [APH48640.1]
CE4
  BSF20_17505 [APH50102.1]
  BSF20_02905 [APH47421.1]
  BSF20_05905 [APH47964.1]
  BSF20_13800 [APH49397.1]
  BSF20_02045 [APH47283.1]
CE7
  BSF20_05180 [APH47841.1]
CE9
  BSF20_09730 [APH48660.1]
CE14
  BSF20_15480 [APH49720.1]
AA10
  BSF20_17005 [APH50007.1]
CBM50
  BSF20_00735 [APH47035.1]
  BSF20_15215 [APH49669.1]
  BSF20_00545 [APH46998.1]
  BSF20_18850 [APH50360.1]
  BSF20_13220 [APH49290.1]
  BSF20_19015 [APH50390.1]
  BSF20_13360 [APH49317.1]
  BSF20_00610 [APH47010.1]
CBM50+CBM50
  BSF20_16350 [APH49881.1]
  BSF20_02145 [APH47301.1]
CBM50+CBM50+CBM50+CBM50
  BSF20_16235 [APH49859.1]
CBM50+CBM50+CBM50+CBM50+CBM50
  BSF20_02170 [APH47306.1]
CBM50+CBM50+GH18
  BSF20_00325 [APH46955.1]
  BSF20_06725 [APH48101.1]